indole-3-acetate activation I

Organism: Kalanchoe laxiflora
Source: KlaxifloraCyc enzyme list, placed on PMN pathways by enzyme name (computationally predicted pathway/genome database)

Identifier: PWY-1822
Synonyms: IAA biosynthesis from amide-conjugates; IAA biosynthesis from conjugates; IAA deconjugation; indole-3-acetic acid biosynthesis from conjugates; indole-3-acetic acid biosynthesis from amide-conjugates; IAA activation I
Pathway class: Metabolite Activation
Evidence in the reference record: experimental
References: PMID 7792599, 10072397

Summary (from the reference record of this pathway):
In addition to de novo synthesis, IAA could be released from its conjugates. In Arabidopsis, the naturally occurring IAA amide conjugates, IAA-leu and IAA-ala have been reported hydrolyzed to release free IAA.

Reaction steps:
1. indole-3-acetyl-L-leucine + H2O => (indol-3-yl)acetate + L-leucine (EC 3.5.1; RXN-2982)
   enzyme: indole-3-acetyl-L-leucine hydrolase, encoded by Kalax.0384s0029, Kalax.0384s0039, Kalax.0354s0024, Kalax.0043s0071, Kalax.1099s0006
2. indole-3-acetyl-L-alanine + H2O => (indol-3-yl)acetate + L-alanine (EC 3.5.1; RXN-2981)
   enzyme: indole-3-acetyl-L-alanine hydrolase, encoded by Kalax.0059s0051, Kalax.0009s0046, Kalax.0089s0053, Kalax.0057s0091, Kalax.1070s0003

Genes (10): Kalax.0384s0029, Kalax.0384s0039, Kalax.0354s0024, Kalax.0043s0071, Kalax.1099s0006, Kalax.0059s0051, Kalax.0009s0046, Kalax.0089s0053, Kalax.0057s0091, Kalax.1070s0003
